One subsystem of 2932264.3 (emmamglass/ProbioticsAndWomensHealth), a genome-scale metabolic model of Bowdeniella massiliensis: 3 reactions and 4 genes.
The model file names no subsystems; reactions are grouped by the subsystem or pathway that their identifiers have in BiGG, VMH, KEGG or MetaCyc, so a group may be only a fragment of its pathway.
Identifiers like leif:HF024_03030 are KEGG genes, often of other species, which seem to stand in for this genome's matching genes.

- Inositol 1-phosphate + H2O → L-Inositol + Phosphate in the cytosol. 1D-myo-Inositol 1-phosphate phosphohydrolase (EC 3.1.3.25), encoded by leif:HF024_03030 or top:TOPB45_0628.
- Inositol 4-phosphate + H2O → Phosphate + L-Inositol in the cytosol. 1D-myo-Inositol 4-phosphate phosphohydrolase (EC 3.1.3.25), encoded by leif:HF024_03030 or top:TOPB45_0628.
- (+)-chiro-inositol + NAD ⇌ (2R,3R,4S,5S,6R)-2,3,4,5,6-pentahydroxycyclohexanone + NADH + H+ in the cytosol. D-Chiro-Inositol:Nad+ Oxidoreductase (EC 1.1.1.18, 1.1.1.369), encoded by mil:ML5_5523 or asla:NCTC11923_01131.

Subsystem: Inositol phosphate metabolism